Stenotrophomonas rhizophila THA 2.2
===================================

Carbohydrate-active enzymes of this genome, by CAZy family (locus or protein name [GenBank protein]).
Taxonomy ID: 216778
Lineage: cellular organisms; Bacteria; Pseudomonadati; Pseudomonadota; Gammaproteobacteria; Lysobacterales; Lysobacteraceae; Stenotrophomonas
Glycoside Hydrolases (GH) in 28 proteins; GlycosylTransferases (GT) in 30 proteins; Polysaccharide Lyases (PL) in 3 proteins; Carbohydrate Esterases (CE) in 5 proteins; Carbohydrate-Binding Modules (CBM) in 8 proteins

GH2
  V8017_13470 [WWW34135.1]
GH3
  V8017_19375 (NagZ) [WWW35022.1]
  V8017_05400 [WWW36356.1]
  V8017_01125 [WWW35754.1]
GH5
  V8017_20770 (fragment) [WWW35228.1]
  V8017_09755 (fragment) [WWW36988.1]
  V8017_20775 (fragment) [WWW35229.1]
GH13
  V8017_08900 [WWW36855.1]
GH15
  V8017_20425 [WWW35169.1]
  V8017_20745 [WWW35223.1]
GH18
  V8017_18495 [WWW34905.1]
GH20
  V8017_22500 [WWW35473.1]
GH23
  V8017_10890 [WWW37153.1]
  V8017_05810 [WWW36426.1]
GH23+CBM50
  V8017_18800 [WWW34945.1]
GH24
  V8017_13085 [WWW34067.1]
GH37
  V8017_09545 (TreA) [WWW36956.1]
GH43
  V8017_20755 [WWW35225.1]
  V8017_14630 (fragment) [WWW37367.1]
GH43+CBM91
  V8017_14615 [WWW34295.1]
  V8017_03425 [WWW36072.1]
GH67
  V8017_14605 [WWW34293.1]
GH93
  V8017_20820 (fragment) [WWW35238.1]
GH102
  V8017_03980 [WWW37283.1]
GH104
  V8017_16020 [WWW34514.1]
  V8017_00175 [WWW35601.1]
GH109
  V8017_01880 [WWW35872.1]
GT1
  V8017_02590 [WWW35962.1]
GT2
  V8017_23060 (MdoH) [WWW35553.1]
  V8017_13300 [WWW34107.1]
  V8017_19865 [WWW35089.1]
  V8017_20060 [WWW35114.1]
  V8017_06325 [WWW36499.1]
  V8017_06250 [WWW36489.1]
  V8017_02630 [WWW35967.1]
  V8017_02420 [WWW35938.1]
  V8017_20715 [WWW35218.1]
GT4
  V8017_18650 [WWW34923.1]
  V8017_07825 [WWW36700.1]
  V8017_06200 [WWW36480.1]
  V8017_00405 [WWW35640.1]
GT9
  V8017_08025 [WWW36718.1]
GT19
  V8017_10275 (LpxB) [WWW37069.1]
GT20
  V8017_20305 (GgpS) (fragment) [WWW35152.1]
  V8017_20430 (OtsA) [WWW35170.1]
GT28
  V8017_06815 (MurG) [WWW36557.1]
GT30
  V8017_21995 (WaaA) [WWW35401.1]
GT41
  V8017_07335 [WWW36629.1]
GT51
  V8017_19870 (MtgA) [WWW35090.1]
  V8017_19675 (PbpC) [WWW35059.1]
GT119
  V8017_22615 (RodA) [WWW35488.1]
  V8017_22610 (RodA) [WWW35487.1]
GTnc
  V8017_06535 [WWW36522.1]
  V8017_06180 [WWW36477.1]
  V8017_06510 [WWW36518.1]
  V8017_06210 (fragment) [WWW36482.1]
  V8017_17105 [WWW34707.1]
PL6
  V8017_05050 [WWW36306.1]
PL10
  V8017_03420 (fragment) [WWW37275.1]
PL17
  V8017_05045 (fragment) [WWW36305.1]
CE9
  V8017_22470 (NagA) [WWW35468.1]
  V8017_01915 [WWW35875.1]
CE11
  V8017_06845 (LpxC) [WWW36559.1]
CE12
  V8017_03445 [WWW36075.1]
CE20
  V8017_14610 [WWW34294.1]
CBM12+GH18
  V8017_06435 [WWW36511.1]
CBM50
  V8017_19095 [WWW34981.1]
  V8017_01200 [WWW35768.1]
  V8017_11320 [WWW37206.1]
CBM50+CBM50
  V8017_15610 [WWW34451.1]